EMBL GEMs Thermoanaerobacter cellulolyticus NA10: Pyrimidine metabolism
Organism: Thermoanaerobacter cellulolyticus NA10
3 reactions and 3 genes.
The model file names no subsystems; reactions are grouped by the subsystem or pathway that their identifiers have in BiGG, VMH, KEGG or MetaCyc, so a group may be only a fragment of its pathway.

1. DCMP deaminase (DCMPDA), EC 3.5.4.12
   DCMP + H+ + H2O <=> DUMP + Ammonium  (cytosol)
   Genes: WP_045165585.1

2. Pyrimidine-nucleoside phosphorylase (cytosine) (PYNP1), EC 2.4.2.2
   Cytosine + Alpha-D-Ribose 1-phosphate => Cytidine + Phosphate  (cytosol)
   Genes: WP_045165041.1

3. Uridine kinase (ITP:Uridine) (URIK3), EC 2.7.1.48
   ITP + Uridine => H+ + IDP + UMP  (cytosol)
   Genes: WP_045166422.1

Genes: WP_045165585.1, WP_045165041.1, WP_045166422.1